MapMan bin: Lipid metabolism > sphingolipid biosynthesis > sphingosine transfer protein
Species: Solanum tuberosum
Database: MapMan bin assignment (PLAZA 5.0)
Identifier: 5.4.7
Parent bin: Lipid metabolism > sphingolipid biosynthesis

Genes assigned to this bin (2):
- LOC102591244 (accelerated cell death 11)
- LOC102583895 (ACD11 homolog protein)
